Chromatin organisation > post-translational histone modification > histone lysine methylation > COMPASS histone trimethylation complex > component ASH2
Tripterygium wilfordii, MapMan bin assignment (PLAZA 5.0)

Identifier: 12.3.3.1.1
Parent bin: Chromatin organisation > post-translational histone modification > histone lysine methylation > COMPASS histone trimethylation complex

Genes assigned to this bin (2):
- TWI32G1158
- TWI60G0872
